KDO(2)-lipid A biosynthesis in Paracoccus isoporae

Class: Glycolipid biosynthesis. Proteins placed by automatic annotation (unreviewed entries).

Other members. Genes: acpP (SAMN05421538_104132, A0A1G7AG73)
